Organism: Allium sativum
Source: MapMan bin assignment (PLAZA 5.0)

Genes assigned to this bin (5):
Asa1G04120, Asa3G03580, Asa6G00020, Asa6G03863, Asa6G05676

MapMan bin: Cellular respiration > oxidative phosphorylation > ATP synthase complex > membrane MF0 subcomplex > subunit g
Identifier: 2.4.6.1.5
Parent bin: Cellular respiration > oxidative phosphorylation > ATP synthase complex > membrane MF0 subcomplex
